Pyridoxal 5'-phosphate salvage in Paracidovorax anthurii

Class: Cofactor metabolism. Proteins placed by automatic annotation (unreviewed entries).

Sub-pathway: pyridoxal 5'-phosphate from pyridoxine 5'-phosphate
Step 1 of 1: pyridoxal 5'-phosphate synthase (EC 1.4.3.5). Genes: pdxH (AX018_104319, A0A328YUD7)
  pyridoxine 5'-phosphate + O2 = pyridoxal 5'-phosphate + H2O2 [RHEA:15149]
  pyridoxamine 5'-phosphate + O2 + H2O = pyridoxal 5'-phosphate + H2O2 + NH4(+) [RHEA:15817]
